L-ascorbate biosynthesis in Streptomyces swartbergensis

Class: Cofactor biosynthesis. Proteins placed by automatic annotation (unreviewed entries).

Other members. Genes: CA983_32460 (A0A2C9ZM80)
